Organism: Vaccinium macrocarpon
Source: MapMan bin assignment (PLAZA 5.0)

Genes assigned to this bin (1):
- vmacro04002

MapMan bin: Nucleotide metabolism > pyrimidines > catabolism > pseudouridine catabolic pathway > pseudouridine monophosphate glycosylase (PUMY)
Identifier: 6.2.4.7.2
Parent bin: Nucleotide metabolism > pyrimidines > catabolism > pseudouridine catabolic pathway
